Organism: Oryza alta
Source: MapMan bin assignment (PLAZA 5.0)

Genes assigned to this bin (2):
- GWHGAZTO020355
- GWHGAZTO071993

MapMan bin: Nucleotide metabolism > pyrimidines > de novo biosynthesis > carbamoyl phosphate synthetase heterodimer > small subunit
Identifier: 6.2.1.1.2
Parent bin: Nucleotide metabolism > pyrimidines > de novo biosynthesis > carbamoyl phosphate synthetase heterodimer
